# Riboflavin metabolism - Apis dorsata (giant honeybee)
KEGG pathway adr00740
Organism: Apis dorsata (giant honeybee) (Eukaryotes > Animals > Insects > Hymenoptera)
Derived from the reference map by orthology, which does not show that the pathway is active here.
Only part of this genome's gene assignments is listed here.
Class: Metabolism > Metabolism of cofactors and vitamins

## Reactions
- Riboflavin => FMN. ATP + Riboflavin <=> ADP + FMN (R00549, EC 2.7.1.26). Catalysed by riboflavin kinase: Rfk (102681495).
- FMN => FAD. ATP + FMN <=> Diphosphate + FAD (R00161, EC 2.7.7.2). Catalysed by FAD synthetase: 102678550.
- FMN => Riboflavin. FMN + H2O <=> Riboflavin + Orthophosphate (R00548, EC 3.1.3.2). Catalysed by low molecular weight phosphotyrosine protein phosphatase: 102671766.
- Riboflavin => Reduced riboflavin. Reduced riboflavin + NADP+ <=> Riboflavin + NADPH + H+ (R05707, EC 1.5.1.30). Catalysed by biliverdin reductase / flavin reductase: 102680187.
- FAD => FADH2. FAD + NADPH + H+ <=> FADH2 + NADP+ (R09520, EC 1.5.1.30). Catalysed by biliverdin reductase / flavin reductase: 102680187.
